Organism: Oryza sativa ssp. japonica
Source: MapMan bin assignment (PLAZA 5.0)

Genes assigned to this bin (10):
- LOC4325619 (rop guanine nucleotide exchange factor 11)
- LOC4347751 (rop guanine nucleotide exchange factor 1)
- LOC4328986 (rop guanine nucleotide exchange factor 10)
- LOC4343233 (rop guanine nucleotide exchange factor 3)
- LOC4330445 (rop guanine nucleotide exchange factor 14)
- LOC4349314 (rop guanine nucleotide exchange factor 3)
- LOC4339594 (rop guanine nucleotide exchange factor 9)
- LOC4325510 (rop guanine nucleotide exchange factor 9)
- LOC4338974 (rop guanine nucleotide exchange factor 7)
- LOC4324859 (rop guanine nucleotide exchange factor 7)

MapMan bin: Multi-process regulation > Rop-GTPase regulatory system > RopGEF guanine nucleotide exchange factor activities > exchange factor (PRONE)
Identifier: 27.4.3.1
Parent bin: Multi-process regulation > Rop-GTPase regulatory system > RopGEF guanine nucleotide exchange factor activities
